Organism: Methylomicrobium album BG8. Proteins placed by automatic annotation (unreviewed entries).

Member: dTDP-4-dehydrorhamnose 3,5-epimerase (EC 5.1.3.13). Genes: Metal_3059 (H8GN25)
  dTDP-4-dehydro-6-deoxy-alpha-D-glucose = dTDP-4-dehydro-beta-L-rhamnose [RHEA:16969]
Member: dTDP-4-dehydrorhamnose reductase (EC 1.1.1.133). Genes: Metal_3057 (H8GN23), Metal_1918 (H8GP98)
  dTDP-beta-L-rhamnose + NADP(+) = dTDP-4-dehydro-beta-L-rhamnose + NADPH + H(+) [RHEA:21796]

Pathway: dTDP-L-rhamnose biosynthesis (carbohydrate biosynthesis) in Methylomicrobium album BG8.
